Organism: Chenopodium quinoa
Source: MapMan bin assignment (PLAZA 5.0)

Genes assigned to this bin (2):
- LOC110698807 (malonate--CoA ligase-like)
- LOC110703394 (malonate--CoA ligase-like)

MapMan bin: Lipid metabolism > fatty acid biosynthesis > mitochondrial fatty acid synthase (mtFAS) system > malonyl-CoA synthetase (mtMCS)
Identifier: 5.1.5.3
Parent bin: Lipid metabolism > fatty acid biosynthesis > mitochondrial fatty acid synthase (mtFAS) system
